Lipoprotein biosynthesis (N-acyl transfer) in Luminiphilus syltensis NOR5-1B

Class: Protein modification. Proteins placed by automatic annotation (unreviewed entries).

Member: apolipoprotein N-acyltransferase (EC 2.3.1.269). Genes: lnt (NOR51B_1552, B8KRV5)
  N-terminal S-1,2-diacyl-sn-glyceryl-L-cysteinyl-[lipoprotein] + a glycerophospholipid = N-acyl-S-1,2-diacyl-sn-glyceryl-L-cysteinyl-[lipoprotein] + a 2-acyl-sn-glycero-3-phospholipid + H(+) [RHEA:48228]
